Pathway: Inositol phosphate metabolism - Lysobacter yananisis
KEGG pathway lya00562
Organism: Lysobacter yananisis (Prokaryotes > Bacteria > other Gammaproteobacteria > Lysobacter)
Projected from a reference pathway through KEGG orthologs, so not all of it need apply to this organism.
Class: Metabolism > Carbohydrate metabolism

Reactions
  1D-myo-Inositol 3-phosphate => myo-Inositol. 1D-myo-Inositol 3-phosphate + H2O <=> myo-Inositol + Orthophosphate (R01187, EC 3.1.3.25). Catalysed by myo-inositol-1(or 4)-monophosphatase: RDV84_15215.
  1-Phosphatidyl-D-myo-inositol => Inositol 1-phosphate. 1-Phosphatidyl-D-myo-inositol + H2O <=> Inositol 1-phosphate + 1,2-Diacyl-sn-glycerol (R03332, EC 3.1.4.3). Catalysed by phospholipase C: RDV84_22485, RDV84_24425.
  Inositol 1-phosphate => myo-Inositol. Inositol 1-phosphate + H2O <=> myo-Inositol + Orthophosphate (R01185, EC 3.1.3.25). Catalysed by myo-inositol-1(or 4)-monophosphatase: RDV84_15215.
  3-Oxopropanoate => Acetyl-CoA. 3-Oxopropanoate + CoA + NAD+ <=> Acetyl-CoA + CO2 + NADH + H+ (R00705, EC 1.2.1.18, 1.2.1.27). Catalysed by malonate-semialdehyde dehydrogenase (acetylating) / methylmalonate-semialdehyde dehydrogenase: RDV84_03575.
  3-Oxopropanoate => Acetyl-CoA. 3-Oxopropanoate + CoA + NADP+ <=> Acetyl-CoA + CO2 + NADPH + H+ (R00706, EC 1.2.1.18). Catalysed by malonate-semialdehyde dehydrogenase (acetylating) / methylmalonate-semialdehyde dehydrogenase: RDV84_03575.
  Glycerone phosphate => D-Glyceraldehyde 3-phosphate. D-Glyceraldehyde 3-phosphate <=> Glycerone phosphate (R01015, EC 5.3.1.1). Catalysed by triosephosphate isomerase (TIM): tpiA (RDV84_21410).
  myo-Inositol 4-phosphate => myo-Inositol. myo-Inositol 4-phosphate + H2O <=> myo-Inositol + Orthophosphate (R01186, EC 3.1.3.25). Catalysed by myo-inositol-1(or 4)-monophosphatase: RDV84_15215.
  Phytic acid => D-myo-Inositol 1,2,4,5,6-pentakisphosphate. Phytic acid + H2O <=> D-myo-Inositol 1,2,4,5,6-pentakisphosphate + Orthophosphate (R03371, EC 3.1.3.8). Catalysed by 3-phytase: RDV84_01090, RDV84_08650.
